Succinyl-CoA degradation in Phytophthora nicotianae P1569

Class: Ketone metabolism. Proteins placed by automatic annotation (unreviewed entries).

Sub-pathway: acetoacetyl-CoA from succinyl-CoA
Step 1 of 1: 3-oxoacid CoA-transferase (EC 2.8.3.5). Genes: F443_04582 (V9FL49)
  a 3-oxo acid + succinyl-CoA = a 3-oxoacyl-CoA + succinate [RHEA:24564]
